Protoheme biosynthesis in Actinokineospora spheciospongiae

Class: Porphyrin-containing compound metabolism. Proteins placed by automatic annotation (unreviewed entries).

Member: coproporphyrinogen III oxidase (coproporphyrin-forming) (EC 1.3.3.15). Genes: UO65_3052 (W7J6J8)
  coproporphyrinogen III + 3 O2 = coproporphyrin III + 3 H2O2 [RHEA:43436]
Member: coproporphyrin ferrochelatase (EC 4.99.1.9). Genes: cpfC (UO65_0302, W7J5V0)
  Fe-coproporphyrin III + 2 H(+) = coproporphyrin III + Fe(2+) [RHEA:49572]
